Pathway: Methane metabolism - Desulfurivibrio alkaliphilus
KEGG pathway dak00680
Organism: Desulfurivibrio alkaliphilus (Prokaryotes > Bacteria > Thermodesulfobacteriota > Desulfurivibrio)
Genes are placed on KEGG's reference pathway by orthology. The organism may not use every step.
Class: Metabolism > Energy metabolism

[Serine biosynthesis, glycerate-3P => serine (module M00020, partly present)]
1) 3-Phospho-D-glycerate => 3-Phosphonooxypyruvate. 3-Phospho-D-glycerate + NAD+ <=> 3-Phosphonooxypyruvate + NADH + H+ (R01513, EC 1.1.1.95). Catalysed by D-3-phosphoglycerate dehydrogenase / 2-oxoglutarate reductase: DaAHT2_0597.
2) 3-Phosphonooxypyruvate => O-Phospho-L-serine. O-Phospho-L-serine + 2-Oxoglutarate <=> 3-Phosphonooxypyruvate + L-Glutamate (R04173, EC 2.6.1.52). Catalysed by phosphoserine aminotransferase: DaAHT2_0797.
3) O-Phospho-L-serine => L-Serine. Reaction R00582. No gene is listed for this step.

[Formaldehyde assimilation, xylulose monophosphate pathway (module M00344, partly present)]
1) Formaldehyde => Glycerone. Reaction R01440. No gene is listed for this step.
2) Glycerone => Glycerone phosphate. Reaction R01011. No gene is listed for this step.
3) Glycerone phosphate <=> D-Fructose 1,6-bisphosphate. D-Fructose 1,6-bisphosphate <=> Glycerone phosphate + D-Glyceraldehyde 3-phosphate (R01068, EC 4.1.2.13). Catalysed by fructose-bisphosphate aldolase, class II: DaAHT2_0687.
4) D-Fructose 1,6-bisphosphate => D-Fructose 6-phosphate. D-Fructose 1,6-bisphosphate + H2O <=> D-Fructose 6-phosphate + Orthophosphate (R00762, EC 3.1.3.11). Catalysed by fructose-1,6-bisphosphatase I: DaAHT2_0468.

[Further reactions]
- Glycine => L-Serine. 5,10-Methylenetetrahydrofolate + Glycine + H2O <=> Tetrahydrofolate + L-Serine (R00945, EC 2.1.2.1). Catalysed by glycine hydroxymethyltransferase: DaAHT2_1282.
- 2-Phospho-D-glycerate <=> Phosphoenolpyruvate. 2-Phospho-D-glycerate <=> Phosphoenolpyruvate + H2O (R00658, EC 4.2.1.11). Catalysed by enolase 1/2/3: DaAHT2_0863.
- Phosphoenolpyruvate => Oxaloacetate. Orthophosphate + Oxaloacetate <=> H2O + Phosphoenolpyruvate + CO2 (R00345, EC 4.1.1.31). Catalysed by phosphoenolpyruvate carboxylase: DaAHT2_1643.
- Oxaloacetate => (S)-Malate. (S)-Malate + NAD+ <=> Oxaloacetate + NADH + H+ (R00342, EC 1.1.1.37). Catalysed by malate dehydrogenase: DaAHT2_0941.
- CO2 => Formylmethanofuran. Formylmethanofuran + 2 Oxidized ferredoxin + H2O <=> Methanofuran + 2 Reduced ferredoxin + CO2 + 2 H+ (R03015, EC 1.2.7.12). Catalysed by formylmethanofuran dehydrogenase subunit E: DaAHT2_1575.
- Coenzyme M 7-mercaptoheptanoylthreonine-phosphate heterodisulfide => Coenzyme B + Coenzyme M. Coenzyme B + Coenzyme M + 2 Oxidized ferredoxin <=> Coenzyme M 7-mercaptoheptanoylthreonine-phosphate heterodisulfide + 2 Reduced ferredoxin + 2 H+ (R11931, EC 1.8.7.3). Catalysed by heterodisulfide reductase subunit A2: DaAHT2_0822, DaAHT2_2650; heterodisulfide reductase subunit C2: DaAHT2_1634.
- Coenzyme M 7-mercaptoheptanoylthreonine-phosphate heterodisulfide => Coenzyme B + Coenzyme M. Coenzyme B + Coenzyme M + 2 Coenzyme F420 + 2 Reduced ferredoxin + 2 H+ <=> Coenzyme M 7-mercaptoheptanoylthreonine-phosphate heterodisulfide + 2 Reduced coenzyme F420 + 2 Oxidized ferredoxin (R11928, EC 1.8.98.4). Catalysed by heterodisulfide reductase subunit A2: DaAHT2_0822, DaAHT2_2650; heterodisulfide reductase subunit C2: DaAHT2_1634.
- Coenzyme M 7-mercaptoheptanoylthreonine-phosphate heterodisulfide => Coenzyme B + Coenzyme M. Coenzyme B + Coenzyme M + 2 Reduced ferredoxin + 2 H+ <=> Coenzyme M 7-mercaptoheptanoylthreonine-phosphate heterodisulfide + 2 Oxidized ferredoxin + 2 Hydrogen (R11943, EC 1.8.98.5). Catalysed by heterodisulfide reductase subunit A2: DaAHT2_0822, DaAHT2_2650; heterodisulfide reductase subunit C2: DaAHT2_1634; F420-non-reducing hydrogenase iron-sulfur subunit: DaAHT2_1633, DaAHT2_0821, DaAHT2_2649.
- Coenzyme M 7-mercaptoheptanoylthreonine-phosphate heterodisulfide => Coenzyme B + Coenzyme M. Coenzyme B + Coenzyme M + 2 Reduced ferredoxin + 2 CO2 + 2 H+ <=> Coenzyme M 7-mercaptoheptanoylthreonine-phosphate heterodisulfide + 2 Oxidized ferredoxin + 2 Formate (R11944, EC 1.8.98.6). Catalysed by heterodisulfide reductase subunit A2: DaAHT2_0822, DaAHT2_2650; heterodisulfide reductase subunit C2: DaAHT2_1634; F420-non-reducing hydrogenase iron-sulfur subunit: DaAHT2_1633, DaAHT2_0821, DaAHT2_2649.
- Acetate <=> Acetyl-CoA. ATP + Acetate + CoA <=> AMP + Diphosphate + Acetyl-CoA (R00235, EC 6.2.1.1). Catalysed by acetyl-CoA synthetase: DaAHT2_2198.
- Acetyl-CoA => 5-Methyl-5,6,7,8-tetrahydromethanopterin. Acetyl-CoA + 5,6,7,8-Tetrahydromethanopterin <=> CoA + 5-Methyl-5,6,7,8-tetrahydromethanopterin + CO (R09096). Catalysed by acetyl-CoA decarbonylase/synthase, CODH/ACS complex subunit gamma: DaAHT2_0824.
- (2R)-3-Sulfolactate => 3-Sulfopyruvate. (2R)-3-Sulfolactate + NAD+ <=> 3-Sulfopyruvate + NADH + H+ (R07136, EC 1.1.1.37). Catalysed by malate dehydrogenase: DaAHT2_0941.
- Trimethylamine => 2-(Methylthio)ethanesulfonate. Trimethylamine + Coenzyme M <=> 2-(Methylthio)ethanesulfonate + Dimethylamine (R09124, EC 2.1.1.250). Catalysed by trimethylamine---corrinoid protein Co-methyltransferase: DaAHT2_2574, DaAHT2_2487, DaAHT2_2485.
- D-Fructose 6-phosphate => D-Fructose 1,6-bisphosphate. ATP + D-Fructose 6-phosphate <=> ADP + D-Fructose 1,6-bisphosphate (R00756, EC 2.7.1.11). Catalysed by ATP-dependent phosphofructokinase / diphosphate-dependent phosphofructokinase: DaAHT2_1265.
- CO2 <=> CO. CO + H2O + 2 Oxidized ferredoxin <=> CO2 + 2 Reduced ferredoxin + 2 H+ (R07157, EC 1.2.7.4). Catalysed by anaerobic carbon-monoxide dehydrogenase catalytic subunit: DaAHT2_0337, DaAHT2_0827.
- CO => Acetyl-CoA. Acetyl-CoA + Tetrahydrosarcinapterin <=> CoA + 5-Methyl-H4SPT + CO (R10219). Catalysed by acetyl-CoA decarbonylase/synthase, CODH/ACS complex subunit gamma: DaAHT2_0824.
- L-Serine => 5,10-Methylenetetrahydromethanopterin. L-Serine + 5,6,7,8-Tetrahydromethanopterin <=> 5,10-Methylenetetrahydromethanopterin + Glycine + H2O (R09099, EC 2.1.2.1). Catalysed by glycine hydroxymethyltransferase: DaAHT2_1282.
- 2-Phospho-D-glycerate <=> 3-Phospho-D-glycerate (R01518, EC 5.4.2.12). Catalysed by 2,3-bisphosphoglycerate-independent phosphoglycerate mutase: DaAHT2_0641; 2,3-bisphosphoglycerate-independent phosphoglycerate mutase: DaAHT2_2657, DaAHT2_0884.
- Formate => CO2. Formate + NAD+ <=> H+ + CO2 + NADH (R00519, EC 1.17.1.9). Catalysed by formate dehydrogenase major subunit: DaAHT2_0823, DaAHT2_2012, DaAHT2_1383, DaAHT2_1384; formate dehydrogenase iron-sulfur subunit: DaAHT2_1385; formate dehydrogenase subunit gamma: DaAHT2_1386.
- Formylmethanofuran => Formate. Formylmethanofuran + H2O <=> Formate + Methanofuran (R08060, EC 1.2.7.12). Catalysed by formylmethanofuran dehydrogenase subunit E: DaAHT2_1575.
- Pyruvate => Phosphoenolpyruvate. ATP + Pyruvate + H2O <=> AMP + Phosphoenolpyruvate + Orthophosphate (R00199, EC 2.7.9.2). Catalysed by pyruvate, water dikinase: DaAHT2_0891, DaAHT2_2512, DaAHT2_0125.
